Organism: Monoglobus pectinilyticus. Proteins placed by automatic annotation (unreviewed entries).

Sub-pathway: ppGpp from GTP
Step 1 of 2: GTP diphosphokinase (EC 2.7.6.5). Genes: B9O19_02099 (A0A2K9P4U1)
  GTP + ATP = guanosine 3'-diphosphate 5'-triphosphate + AMP [RHEA:22088]

Pathway: ppGpp biosynthesis (purine metabolism) in Monoglobus pectinilyticus.
